Organism: Carica papaya
Source: MapMan bin assignment (PLAZA 5.0)

Genes assigned to this bin (1):
- Cpa.g.c24654.4

MapMan bin: Phytohormone action > strigolactone > biosynthesis > carotenoid cleavage dioxygenase (CCD8)
Identifier: 11.9.1.3
Parent bin: Phytohormone action > strigolactone > biosynthesis
